One subsystem of EMBL GEMs Rhodopirellula islandica K833, a genome-scale metabolic model of Rhodopirellula islandica K833: 3 reactions and 2 genes.
The model file names no subsystems; reactions are grouped by the subsystem or pathway that their identifiers have in BiGG, VMH, KEGG or MetaCyc, so a group may be only a fragment of its pathway.

1. FMN dependent monooxygenase  hexanesulfonate
   O2 + Flavin mononucleotide reduced + Hexanesulfonate -> FMN + H+ + H2O + Sulfite + Hexanal  (cytosol)

2. Sulfite reductase  NADPH2, EC 1.8.1.2
   4 H+ + 3 NADPH + Sulfite -> 3 H2O + Hydrogen sulfide + 3 NADP+  (cytosol)
   Genes: WP_047812995.1 or WP_047815205.1

3. FMN dependent monooxygenase  taurine
   O2 + Taurine + Flavin mononucleotide reduced -> FMN + H+ + H2O + Sulfite + Aminoacetaldehyde  (cytosol)

Subsystem: Phosphate and sulfur